Pathway: Base excision repair - Bacillus shivajii
KEGG pathway bshi03410
Organism: Bacillus shivajii (Prokaryotes > Bacteria > Bacilli > Bacillus)
Projected from a reference pathway through KEGG orthologs, so not all of it need apply to this organism.
Only part of this genome's gene assignments is listed here.
Class: Genetic Information Processing > Replication and repair

Base excision repair (BER) is the predominant DNA damage repair pathway for the processing of small base lesions, derived from oxidation and alkylation damages. BER is normally defined as DNA repair initiated by lesion-specific DNA glycosylases and completed by either of the two sub-pathways: short-patch BER where only one nucleotide is replaced and long-patch BER where 2-13 nucleotides are replaced. Each sub-pathway of BER relies on the formation of protein complexes that assemble at the site of the DNA lesion and facilitate repair in a coordinated fashion. This process of complex formation appears to provide an increase in specificity and efficiency to the BER pathway, thereby facilitating the maintenance of genome integrity by preventing the accumulation of highly toxic repair intermediates.

Genes:
LGQ02_07110: deoxyribonuclease IV [K01151; EC 3.1.21.2]
LGQ02_04635: DNA-3-methyladenine glycosylase [K01247; EC 3.2.2.21]
ligA (LGQ02_03175): NAD-dependent DNA ligase LigA [K01972; EC 6.5.1.2]
polA (LGQ02_15560): DNA polymerase I [K02335; EC 2.7.7.7]
mutY (LGQ02_04790): A\/G-specific adenine glycosylase [K03575; EC 3.2.2.31]
LGQ02_20335: uracil-DNA glycosylase [K03648; EC 3.2.2.27]
recJ (LGQ02_06265): single-stranded-DNA-specific exonuclease [K07462; EC 3.1.-.-]
mutM (LGQ02_15555): DNA-formamidopyrimidine glycosylase [K10563; EC 3.2.2.23, 4.2.99.18]
nth (LGQ02_08765): endonuclease III [K10773; EC 3.2.2.-, 4.2.99.18]
